Galactose metabolism in Protopolystoma xenopodis

Class: Carbohydrate metabolism. Proteins placed by automatic annotation (unreviewed entries).

Member: aldose 1-epimerase (EC 5.1.3.3). Genes: PXEA_LOCUS11227 (A0A3S5FDB3)
  alpha-D-galactose = beta-D-galactose [RHEA:28675]
Other members. Genes: PXEA_LOCUS7895 (A0A448WL33)
